Bacillus licheniformis FUA2146

Carbohydrate-active enzymes of this genome, by CAZy family (locus or protein name [GenBank protein]).
Taxonomy ID: 1402
Lineage: cellular organisms; Bacteria; Bacillati; Bacillota; Bacilli; Caryophanales; Bacillaceae; Bacillus; Bacillus subtilis group
Glycoside Hydrolases (GH) in 59 proteins; GlycosylTransferases (GT) in 43 proteins; Polysaccharide Lyases (PL) in 8 proteins; Carbohydrate Esterases (CE) in 14 proteins; Carbohydrate-Binding Modules (CBM) in 28 proteins

GH1
  AAYR26_12485 [XAP31429.1]
  AAYR26_04555 [XAP34102.1]
  AAYR26_04370 [XAP34070.1]
  AAYR26_01560 [XAP33584.1]
  AAYR26_22450 [XAP35550.1]
GH3
  AAYR26_02540 [XAP33759.1]
GH3+CBM92+CBM6
  AAYR26_07345 [XAP34623.1]
GH4
  AAYR26_04960 (LicH) [XAP34179.1]
  AAYR26_01820 [XAP33631.1]
  AAYR26_21915 (GlvA) [XAP33172.1]
  AAYR26_20450 (MelA) [XAP32912.1]
GH5
  AAYR26_16965 [XAP32258.1]
  AAYR26_16970 [XAP32259.1]
GH5+CBM3
  AAYR26_15950 [XAP35493.1]
GH9+CBM3
  AAYR26_16980 [XAP32261.1]
GH12
  AAYR26_08485 [XAP34834.1]
GH13
  AAYR26_08500 [XAP34837.1]
  AAYR26_22885 (AmyS) [XAP33355.1]
  AAYR26_22845 [XAP33347.1]
  AAYR26_22210 (TreC) [XAP33227.1]
GH18
  AAYR26_01800 [XAP33627.1]
GH18+CBM5
  AAYR26_01805 [XAP33628.1]
GH23
  AAYR26_15360 [XAP31964.1]
  AAYR26_19880 [XAP32805.1]
GH25+CBM50+CBM50
  AAYR26_13620 [XAP31639.1]
GH26
  AAYR26_22500 [XAP33283.1]
GH28
  AAYR26_07505 [XAP34652.1]
GH31
  AAYR26_07350 (YicI) [XAP34624.1]
  AAYR26_15800 [XAP32045.1]
GH32
  AAYR26_06815 [XAP34527.1]
  AAYR26_04505 [XAP34092.1]
  AAYR26_05305 [XAP34242.1]
GH32+CBM66
  AAYR26_11160 [XAP35311.1]
GH42
  AAYR26_04055 [XAP34009.1]
  AAYR26_19225 [XAP32684.1]
GH43
  AAYR26_04345 [XAP34065.1]
  AAYR26_19660 [XAP32763.1]
  AAYR26_09860 [XAP35072.1]
GH43+CBM91
  AAYR26_21870 [XAP33163.1]
  AAYR26_21875 [XAP33164.1]
GH48
  AAYR26_16975 [XAP32260.1]
GH51
  AAYR26_09900 [XAP35077.1]
GH53
  AAYR26_04060 [XAP34010.1]
GH65
  AAYR26_22850 [XAP33348.1]
GH68
  AAYR26_06820 [XAP34528.1]
GH73
  AAYR26_06270 [XAP34426.1]
  AAYR26_10540 [XAP35198.1]
GH105
  AAYR26_09205 [XAP34947.1]
  AAYR26_19280 [XAP32695.1]
GH126
  AAYR26_04285 [XAP35394.1]
GH171
  AAYR26_02545 [XAP33760.1]
GHnc
  AAYR26_10530 [XAP35196.1]
  AAYR26_19435 [XAP32723.1]
  AAYR26_13650 [XAP31645.1]
GT1
  AAYR26_00865 [XAP33459.1]
  AAYR26_21995 [XAP33187.1]
  AAYR26_16645 (YjiC) [XAP32202.1]
GT2
  AAYR26_22155 [XAP33217.1]
  AAYR26_04270 [XAP34051.1]
  AAYR26_21775 [XAP33145.1]
  AAYR26_06905 [XAP34544.1]
  AAYR26_05320 [XAP34245.1]
  AAYR26_06375 [XAP34444.1]
  AAYR26_04470 [XAP35397.1]
  AAYR26_06920 [XAP34547.1]
  AAYR26_04625 [XAP34115.1]
  AAYR26_06930 [XAP34549.1]
  AAYR26_15595 [XAP32008.1]
GT4
  AAYR26_06350 [XAP34440.1]
  AAYR26_09060 [XAP34921.1]
  AAYR26_13345 (BshA) [XAP31587.1]
  AAYR26_06910 [XAP34545.1]
  AAYR26_06900 [XAP34543.1]
  AAYR26_15340 [XAP31960.1]
  AAYR26_11940 [XAP31330.1]
  AAYR26_06380 [XAP34445.1]
GT4+GT2
  AAYR26_22160 [XAP33218.1]
GT4+GT4
  AAYR26_06295 [XAP34430.1]
GT5
  AAYR26_08885 (GlgA) [XAP34888.1]
GT8
  AAYR26_05080 [XAP34201.1]
GT26
  AAYR26_06280 [XAP35415.1]
GT28
  AAYR26_14705 [XAP31839.1]
  AAYR26_17675 (MurG) [XAP32391.1]
  AAYR26_08565 [XAP34850.1]
GT35
  AAYR26_08890 [XAP34889.1]
GT51
  AAYR26_08365 [XAP35432.1]
  AAYR26_13415 [XAP31600.1]
  AAYR26_20735 [XAP32965.1]
  AAYR26_05490 [XAP34275.1]
GT119
  AAYR26_17680 (SpovE) [XAP32392.1]
  AAYR26_05255 [XAP34233.1]
  AAYR26_22915 (RodA) [XAP33360.1]
  AAYR26_17865 [XAP32427.1]
  AAYR26_05260 [XAP34234.1]
GT122
  AAYR26_06915 [XAP34546.1]
GTnc
  AAYR26_22165 [XAP33219.1]
PL1
  AAYR26_19115 [XAP32663.1]
  AAYR26_04745 [XAP34138.1]
  AAYR26_09745 [XAP35050.1]
PL3
  AAYR26_06655 [XAP34496.1]
PL9
  AAYR26_15915 [XAP32067.1]
PL11
  AAYR26_19240 [XAP32687.1]
  AAYR26_19255 [XAP32690.1]
PL26
  AAYR26_19220 [XAP32683.1]
CE4
  AAYR26_16905 [XAP35506.1]
  AAYR26_21015 [XAP33018.1]
  AAYR26_22050 (PdaA) [XAP35546.1]
  AAYR26_02600 (PdaB) [XAP33765.1]
  AAYR26_22890 [XAP33356.1]
CE7
  AAYR26_01600 [XAP33592.1]
CE8
  AAYR26_07570 [XAP34663.1]
CE9
  AAYR26_03705 (NagA) [XAP33946.1]
CE12
  AAYR26_19230 [XAP32685.1]
  AAYR26_19245 [XAP32688.1]
  AAYR26_04890 [XAP34165.1]
  AAYR26_19270 [XAP32693.1]
CE14
  AAYR26_13340 (Bshb1) [XAP35480.1]
CEnc
  AAYR26_11285 [XAP35333.1]
CBM34+GH13
  AAYR26_22875 [XAP33353.1]
CBM48+GH13
  AAYR26_08870 (GlgB) [XAP34885.1]
CBM50
  AAYR26_10720 (SafA) [XAP35228.1]
  AAYR26_10295 [XAP35152.1]
  AAYR26_13060 [XAP31534.1]
  AAYR26_19430 [XAP32722.1]
  AAYR26_18270 [XAP32506.1]
  AAYR26_00230 [XAP31152.1]
  AAYR26_18505 [XAP32548.1]
CBM50+CBM50
  AAYR26_13025 [XAP31527.1]
  AAYR26_19595 [XAP32752.1]
  AAYR26_21170 [XAP33048.1]
  AAYR26_15315 [XAP31955.1]
CBM50+CBM50+CBM50+CBM50
  AAYR26_15040 [XAP31904.1]
CBM50+CBM50+GH18
  AAYR26_16625 [XAP32198.1]
  AAYR26_03420 [XAP33899.1]
CBM63
  AAYR26_15005 [XAP31897.1]
CBM68+CBM48+GH13
  AAYR26_09320 (PulA) [XAP34968.1]